Pathway: O-Antigen nucleotide sugar biosynthesis - Sphingomonas nostoxanthinifaciens
KEGG pathway snos00541
Organism: Sphingomonas nostoxanthinifaciens (Prokaryotes > Bacteria > Alphaproteobacteria > Sphingomonas)
Genes are placed on KEGG's reference pathway by orthology. The organism may not use every step.
Only part of this genome's gene assignments is listed here.
Class: Metabolism > Glycan biosynthesis and metabolism

[dTDP-L-Rha biosynthesis, Glc-1P => dTDP-L-Rha (module M00793, complete in this genome)]
1. D-Glucose 1-phosphate => dTDP-glucose. dTTP + D-Glucose 1-phosphate <=> Diphosphate + dTDP-glucose (R02328, EC 2.7.7.24). Catalysed by glucose-1-phosphate thymidylyltransferase: rfbA (K8P63_02020).
2. dTDP-glucose => dTDP-4-oxo-6-deoxy-D-glucose. dTDP-glucose <=> dTDP-4-oxo-6-deoxy-D-glucose + H2O (R06513, EC 4.2.1.46). Catalysed by dTDP-glucose 4,6-dehydratase: rfbB (K8P63_02010).
3. dTDP-4-oxo-6-deoxy-D-glucose <=> dTDP-4-dehydro-beta-L-rhamnose (R06514, EC 5.1.3.13). Catalysed by dTDP-4-dehydrorhamnose 3,5-epimerase: rfbC (K8P63_02005).
4. dTDP-4-dehydro-beta-L-rhamnose => dTDP-L-rhamnose. dTDP-L-rhamnose + NADP+ <=> dTDP-4-dehydro-beta-L-rhamnose + NADPH + H+ (R02777, EC 1.1.1.133). Catalysed by dTDP-4-dehydrorhamnose reductase: rfbD (K8P63_02015).

[GDP-L-Col biosynthesis, GDP-Man => GDP-L-Col (module M01017, complete in this genome)]
1. GDP-mannose => GDP-4-dehydro-6-deoxy-D-mannose. GDP-mannose <=> GDP-4-dehydro-6-deoxy-D-mannose + H2O (R00888, EC 4.2.1.47). Catalysed by GDPmannose 4,6-dehydratase: gmd (K8P63_01930).
2. GDP-4-dehydro-6-deoxy-D-mannose => GDP-4-dehydro-3,6-dideoxy-alpha-D-mannose. GDP-4-dehydro-6-deoxy-D-mannose + L-Glutamate <=> GDP-4-dehydro-3,6-dideoxy-alpha-D-mannose + 2-Oxoglutarate + Ammonia (R11409, EC 4.2.1.168). Catalysed by GDP-4-dehydro-6-deoxy-alpha-D-mannose 3-dehydratase: K8P63_01925.
3. GDP-4-dehydro-3,6-dideoxy-alpha-D-mannose => GDP-beta-L-colitose. Reaction R10420 or R10421.

[CMP-KDO biosynthesis, ribulose-5P => CMP-KDO (module M00063, partly present)]
1. D-Ribulose 5-phosphate <=> D-Arabinose 5-phosphate. Reaction R01530.
2. D-Arabinose 5-phosphate => 3-Deoxy-D-manno-octulosonate 8-phosphate. 3-Deoxy-D-manno-octulosonate 8-phosphate + Orthophosphate <=> Phosphoenolpyruvate + D-Arabinose 5-phosphate + H2O (R03254, EC 2.5.1.55). Catalysed by 2-dehydro-3-deoxyphosphooctonate aldolase (KDO 8-P synthase): kdsA (K8P63_01820).
3. 3-Deoxy-D-manno-octulosonate 8-phosphate => 3-Deoxy-D-manno-octulosonate. Reaction R03350.
4. 3-Deoxy-D-manno-octulosonate => CMP-3-deoxy-D-manno-octulosonate. CTP + 3-Deoxy-D-manno-octulosonate <=> Diphosphate + CMP-3-deoxy-D-manno-octulosonate (R03351, EC 2.7.7.38). Catalysed by 3-deoxy-manno-octulosonate cytidylyltransferase (CMP-KDO synthetase): K8P63_01825.

[Further reactions]
* D-glycero-beta-D-manno-Heptose 7-phosphate => D-glycero-beta-D-manno-Heptose 1,7-bisphosphate. ATP + D-glycero-beta-D-manno-Heptose 7-phosphate <=> ADP + D-glycero-beta-D-manno-Heptose 1,7-bisphosphate (R05646, EC 2.7.1.167). Catalysed by D-beta-D-heptose 7-phosphate kinase / D-beta-D-heptose 1-phosphate adenosyltransferase: rfaE1 (K8P63_01950).
* D-glycero-beta-D-manno-Heptose 1-phosphate => ADP-D-glycero-beta-D-manno-heptose. ATP + D-glycero-beta-D-manno-Heptose 1-phosphate <=> Diphosphate + ADP-D-glycero-beta-D-manno-heptose (R05644, EC 2.7.7.70). Catalysed by D-beta-D-heptose 7-phosphate kinase / D-beta-D-heptose 1-phosphate adenosyltransferase: rfaE1.
* UDP-N-acetyl-alpha-D-glucosamine <=> UDP-N-acetyl-D-mannosamine (R00420, EC 5.1.3.14). Catalysed by UDP-N-acetylglucosamine 2-epimerase (non-hydrolysing): wecB (K8P63_03130).
* D-Glucose 1-phosphate <=> UDP-glucose. UTP + D-Glucose 1-phosphate <=> Diphosphate + UDP-glucose (R00289, EC 2.7.7.9). Catalysed by UTP--glucose-1-phosphate uridylyltransferase: galU (K8P63_14485).
* N-Acetyl-alpha-D-glucosamine 1-phosphate => UDP-N-acetyl-alpha-D-glucosamine. UTP + N-Acetyl-alpha-D-glucosamine 1-phosphate <=> Diphosphate + UDP-N-acetyl-alpha-D-glucosamine (R00416, EC 2.7.7.23). Catalysed by bifunctional UDP-N-acetylglucosamine pyrophosphorylase / glucosamine-1-phosphate N-acetyltransferase: glmU (K8P63_16590).

[Modules complete in this genome]
* dTDP-L-Rha biosynthesis, Glc-1P => dTDP-L-Rha (M00793)
* GDP-L-Col biosynthesis, GDP-Man => GDP-L-Col (M01017)
